One subsystem of AGORA2 Dorea formicigenerans ERR2221275, a genome-scale metabolic model of Dorea formicigenerans ERR2221275, version 2.01: 140 reactions and 118 genes.

1. Demand for ATP, Cytosolic
   ATP + Water -> ADP + proton + hydrogenphosphate  (cytosol)

2. DNA replication
   -> DNA replication  (cytosol)
   Genes: ERR2221275.contigs.RAST.CDS.3112 and unknown gene and ERR2221275.contigs.RAST.CDS.1265 and ERR2221275.contigs.RAST.CDS.225 and (ERR2221275.contigs.RAST.CDS.1390 or ERR2221275.contigs.RAST.CDS.1135 or ERR2221275.contigs.RAST.CDS.312) and (ERR2221275.contigs.RAST.CDS.1720 or ERR2221275.contigs.RAST.CDS.366 or ERR2221275.contigs.RAST.CDS.2558 or ERR2221275.contigs.RAST.CDS.1508) and unknown gene and ERR2221275.contigs.RAST.CDS.465 and ERR2221275.contigs.RAST.CDS.3056 and ERR2221275.contigs.RAST.CDS.1552 and (ERR2221275.contigs.RAST.CDS.2126 or ERR2221275.contigs.RAST.CDS.264 or ERR2221275.contigs.RAST.CDS.2067 or ERR2221275.contigs.RAST.CDS.1742 or ERR2221275.contigs.RAST.CDS.1292) and ERR2221275.contigs.RAST.CDS.936 and (ERR2221275.contigs.RAST.CDS.2936 or ERR2221275.contigs.RAST.CDS.2036 or ERR2221275.contigs.RAST.CDS.77) and (ERR2221275.contigs.RAST.CDS.2895 or ERR2221275.contigs.RAST.CDS.637) and unknown gene and ERR2221275.contigs.RAST.CDS.409 and ERR2221275.contigs.RAST.CDS.478 and (ERR2221275.contigs.RAST.CDS.1654 or ERR2221275.contigs.RAST.CDS.412) and ERR2221275.contigs.RAST.CDS.1653 and ERR2221275.contigs.RAST.CDS.413 and ERR2221275.contigs.RAST.CDS.797 and ERR2221275.contigs.RAST.CDS.2075 and ERR2221275.contigs.RAST.CDS.408

3. Protein biosynthesis
   -> Protein biosynthesis  (cytosol)
   Genes: ERR2221275.contigs.RAST.CDS.1891 and ERR2221275.contigs.RAST.CDS.407 and ERR2221275.contigs.RAST.CDS.2341 and ERR2221275.contigs.RAST.CDS.2320 and ERR2221275.contigs.RAST.CDS.317 and ERR2221275.contigs.RAST.CDS.2329 and ERR2221275.contigs.RAST.CDS.1361 and ERR2221275.contigs.RAST.CDS.3346 and ERR2221275.contigs.RAST.CDS.2326 and ERR2221275.contigs.RAST.CDS.2475 and ERR2221275.contigs.RAST.CDS.2322 and ERR2221275.contigs.RAST.CDS.741 and ERR2221275.contigs.RAST.CDS.396 and ERR2221275.contigs.RAST.CDS.2313 and ERR2221275.contigs.RAST.CDS.436 and ERR2221275.contigs.RAST.CDS.2327 and ERR2221275.contigs.RAST.CDS.135 and ERR2221275.contigs.RAST.CDS.2312 and ERR2221275.contigs.RAST.CDS.1657 and ERR2221275.contigs.RAST.CDS.867 and ERR2221275.contigs.RAST.CDS.2340 and ERR2221275.contigs.RAST.CDS.2332 and ERR2221275.contigs.RAST.CDS.2522 and ERR2221275.contigs.RAST.CDS.2219 and ERR2221275.contigs.RAST.CDS.619 and ERR2221275.contigs.RAST.CDS.2220 and ERR2221275.contigs.RAST.CDS.1640 and ERR2221275.contigs.RAST.CDS.313 and ERR2221275.contigs.RAST.CDS.2338 and ERR2221275.contigs.RAST.CDS.2721 and ERR2221275.contigs.RAST.CDS.2331 and ERR2221275.contigs.RAST.CDS.2324 and ERR2221275.contigs.RAST.CDS.2847 and ERR2221275.contigs.RAST.CDS.3345 and ERR2221275.contigs.RAST.CDS.493 and unknown gene and ERR2221275.contigs.RAST.CDS.1008 and ERR2221275.contigs.RAST.CDS.621 and ERR2221275.contigs.RAST.CDS.331 and ERR2221275.contigs.RAST.CDS.3206 and ERR2221275.contigs.RAST.CDS.2328 and ERR2221275.contigs.RAST.CDS.2316 and (ERR2221275.contigs.RAST.CDS.2846 or ERR2221275.contigs.RAST.CDS.617) and ERR2221275.contigs.RAST.CDS.2319 and ERR2221275.contigs.RAST.CDS.2047 and ERR2221275.contigs.RAST.CDS.472 and ERR2221275.contigs.RAST.CDS.2339 and ERR2221275.contigs.RAST.CDS.3107 and ERR2221275.contigs.RAST.CDS.2321 and ERR2221275.contigs.RAST.CDS.3324 and ERR2221275.contigs.RAST.CDS.1352 and ERR2221275.contigs.RAST.CDS.2325 and ERR2221275.contigs.RAST.CDS.1597 and ERR2221275.contigs.RAST.CDS.2274 and ERR2221275.contigs.RAST.CDS.2323 and ERR2221275.contigs.RAST.CDS.620 and ERR2221275.contigs.RAST.CDS.3328 and ERR2221275.contigs.RAST.CDS.2318 and ERR2221275.contigs.RAST.CDS.1362 and ERR2221275.contigs.RAST.CDS.510 and ERR2221275.contigs.RAST.CDS.2343 and ERR2221275.contigs.RAST.CDS.58 and unknown gene and ERR2221275.contigs.RAST.CDS.1599 and ERR2221275.contigs.RAST.CDS.2330 and ERR2221275.contigs.RAST.CDS.311 and ERR2221275.contigs.RAST.CDS.3240 and ERR2221275.contigs.RAST.CDS.3204 and unknown gene and ERR2221275.contigs.RAST.CDS.2717 and ERR2221275.contigs.RAST.CDS.2314 and ERR2221275.contigs.RAST.CDS.2315 and ERR2221275.contigs.RAST.CDS.134 and ERR2221275.contigs.RAST.CDS.2077 and ERR2221275.contigs.RAST.CDS.3365 and ERR2221275.contigs.RAST.CDS.2317 and ERR2221275.contigs.RAST.CDS.2523

4. RNA transcription
   -> RNA transcription  (cytosol)
   Genes: ERR2221275.contigs.RAST.CDS.3325 and ERR2221275.contigs.RAST.CDS.2342 and unknown gene and ERR2221275.contigs.RAST.CDS.3111 and ERR2221275.contigs.RAST.CDS.2226 and ERR2221275.contigs.RAST.CDS.1719 and unknown gene and ERR2221275.contigs.RAST.CDS.2236 and unknown gene and ERR2221275.contigs.RAST.CDS.2225 and ERR2221275.contigs.RAST.CDS.1648 and ERR2221275.contigs.RAST.CDS.406 and ERR2221275.contigs.RAST.CDS.463

Boundary reactions, cytosol, leaves the system: 4-Hydroxy-benzyl alcohol; 5-deoxyribose; 5-Methylthio-D-ribose; glycolaldehyde; Biotin.

Boundary reactions, cytosol, both ways: 4,5-dihydroxy-2,3-pentanedione; Produced biomass; Peptidoglycan polymer (n-1 subunits).

Boundary reactions, extracellular space, both ways: meso-2,6-Diaminoheptanedioate; 4-Aminobenzoate; L-cysteate(1-); Acetate; Acetaldehyde; N-acetyl-D-glucosamine; Adenine; Adenosylcobalamin; L-alanine; L-alanyl-L-aspartate; L-alanyl-L-glutamine; L-alanyl-L-glutamate; L-alanylglycine; L-alanyl-L-histidine; L-alanyl-L-leucine; L-alanyl-L-threonine; Allantoin; L-arabinose; Arbutin; L-arginine; Arsenobetaine; Biotin; butanesulfonate; calcium(2+); Cob(I)alamin; Cob(II)alamin; Cadmium; L-cysteinylglycine; Chloride; Carbon dioxide; Co2+; chromate; cytosine; Cu2+; L-cysteine; laurate; 2-deoxy-D-ribose; ethanesulfonate; Ethanol; Fe2+; Fe3+; Folate; Formate; D-Fructose; Fumarate; D-Galactose; galactitol; D-Glucosamine; glycolaldehyde; D-glucose; L-glutamine; L-glutamate; Glycine; Glycyl-L-asparagine; Glycyl-L-aspartate; glycine betaine; Glycerol 3-phosphate; Gly-Cys; Glycyl-L-glutamine; Glycyl-L-glutamate; Glycylleucine; Glycyl-L-methionine; Glycylphenylalanine; Glycylproline; Glycyl-L-tyrosine; proton; Hydrogen; Water; Hydrogen sulfide; hexanesulfonate; Hg2+; L-histidine; Hypoxanthine; L-isoleucine; Isethionic acid; potassium; L-lactate; Lactose; L-leucine; L-lysine; Maltose; Maltohexaose; maltotriose; D-Mannose; D-Methionine; L-methionine; L-methionyl-L-alanine; L-methionine-R-sulfoxide; L-Methionine Sulfoxide; magnesium; Mn2+; D-Mannitol; 3-(n-Morpholino)Propanesulfonic Acid; Menaquinone 7; methanesulfonate; Sodium; Nicotinate; Ammonium; NMN; O2; octadecanoate (n-C18:0); Ornithine; Lead; Protoheme; hydrogenphosphate; (R)-Pantothenate; L-proline; Putrescine; D-ribose; Riboflavin; Salicin; D-glucitol; L-serine; sulfate; Spermidine; Succinate; Sucrose; sulfoacetate; Taurine; Thiamin; Trehalose; L-tryptophan; tetradecanoate (n-C14:0); uracil; Urea; L-valine; Xanthine; Zinc.

Genes: ERR2221275.contigs.RAST.CDS.3112, ERR2221275.contigs.RAST.CDS.1265, ERR2221275.contigs.RAST.CDS.225, ERR2221275.contigs.RAST.CDS.1390, ERR2221275.contigs.RAST.CDS.1135, ERR2221275.contigs.RAST.CDS.312, ERR2221275.contigs.RAST.CDS.1720, ERR2221275.contigs.RAST.CDS.366, ERR2221275.contigs.RAST.CDS.2558, ERR2221275.contigs.RAST.CDS.1508, ERR2221275.contigs.RAST.CDS.465, ERR2221275.contigs.RAST.CDS.3056, ERR2221275.contigs.RAST.CDS.1552, ERR2221275.contigs.RAST.CDS.2126, ERR2221275.contigs.RAST.CDS.264, ERR2221275.contigs.RAST.CDS.2067, ERR2221275.contigs.RAST.CDS.1742, ERR2221275.contigs.RAST.CDS.1292, ERR2221275.contigs.RAST.CDS.936, ERR2221275.contigs.RAST.CDS.2936, ERR2221275.contigs.RAST.CDS.2036, ERR2221275.contigs.RAST.CDS.77, ERR2221275.contigs.RAST.CDS.2895, ERR2221275.contigs.RAST.CDS.637, ERR2221275.contigs.RAST.CDS.409, ERR2221275.contigs.RAST.CDS.478, ERR2221275.contigs.RAST.CDS.1654, ERR2221275.contigs.RAST.CDS.412, ERR2221275.contigs.RAST.CDS.1653, ERR2221275.contigs.RAST.CDS.413, ERR2221275.contigs.RAST.CDS.797, ERR2221275.contigs.RAST.CDS.2075, ERR2221275.contigs.RAST.CDS.408, ERR2221275.contigs.RAST.CDS.1891, ERR2221275.contigs.RAST.CDS.407, ERR2221275.contigs.RAST.CDS.2341, ERR2221275.contigs.RAST.CDS.2320, ERR2221275.contigs.RAST.CDS.317, ERR2221275.contigs.RAST.CDS.2329, ERR2221275.contigs.RAST.CDS.1361, ERR2221275.contigs.RAST.CDS.3346, ERR2221275.contigs.RAST.CDS.2326, ERR2221275.contigs.RAST.CDS.2475, ERR2221275.contigs.RAST.CDS.2322, ERR2221275.contigs.RAST.CDS.741, ERR2221275.contigs.RAST.CDS.396, ERR2221275.contigs.RAST.CDS.2313, ERR2221275.contigs.RAST.CDS.436, ERR2221275.contigs.RAST.CDS.2327, ERR2221275.contigs.RAST.CDS.135, ERR2221275.contigs.RAST.CDS.2312, ERR2221275.contigs.RAST.CDS.1657, ERR2221275.contigs.RAST.CDS.867, ERR2221275.contigs.RAST.CDS.2340, ERR2221275.contigs.RAST.CDS.2332, ERR2221275.contigs.RAST.CDS.2522, ERR2221275.contigs.RAST.CDS.2219, ERR2221275.contigs.RAST.CDS.619, ERR2221275.contigs.RAST.CDS.2220, ERR2221275.contigs.RAST.CDS.1640, ERR2221275.contigs.RAST.CDS.313, ERR2221275.contigs.RAST.CDS.2338, ERR2221275.contigs.RAST.CDS.2721, ERR2221275.contigs.RAST.CDS.2331, ERR2221275.contigs.RAST.CDS.2324, ERR2221275.contigs.RAST.CDS.2847, ERR2221275.contigs.RAST.CDS.3345, ERR2221275.contigs.RAST.CDS.493, ERR2221275.contigs.RAST.CDS.1008, ERR2221275.contigs.RAST.CDS.621, ERR2221275.contigs.RAST.CDS.331, ERR2221275.contigs.RAST.CDS.3206, ERR2221275.contigs.RAST.CDS.2328, ERR2221275.contigs.RAST.CDS.2316, ERR2221275.contigs.RAST.CDS.2846, ERR2221275.contigs.RAST.CDS.617, ERR2221275.contigs.RAST.CDS.2319, ERR2221275.contigs.RAST.CDS.2047, ERR2221275.contigs.RAST.CDS.472, ERR2221275.contigs.RAST.CDS.2339, ERR2221275.contigs.RAST.CDS.3107, ERR2221275.contigs.RAST.CDS.2321, ERR2221275.contigs.RAST.CDS.3324, ERR2221275.contigs.RAST.CDS.1352, ERR2221275.contigs.RAST.CDS.2325, ERR2221275.contigs.RAST.CDS.1597, ERR2221275.contigs.RAST.CDS.2274, ERR2221275.contigs.RAST.CDS.2323, ERR2221275.contigs.RAST.CDS.620, ERR2221275.contigs.RAST.CDS.3328, ERR2221275.contigs.RAST.CDS.2318, ERR2221275.contigs.RAST.CDS.1362, ERR2221275.contigs.RAST.CDS.510, ERR2221275.contigs.RAST.CDS.2343, ERR2221275.contigs.RAST.CDS.58, ERR2221275.contigs.RAST.CDS.1599, ERR2221275.contigs.RAST.CDS.2330, ERR2221275.contigs.RAST.CDS.311, ERR2221275.contigs.RAST.CDS.3240, ERR2221275.contigs.RAST.CDS.3204, ERR2221275.contigs.RAST.CDS.2717, ERR2221275.contigs.RAST.CDS.2314, ERR2221275.contigs.RAST.CDS.2315, ERR2221275.contigs.RAST.CDS.134, ERR2221275.contigs.RAST.CDS.2077, ERR2221275.contigs.RAST.CDS.3365, ERR2221275.contigs.RAST.CDS.2317, ERR2221275.contigs.RAST.CDS.2523, ERR2221275.contigs.RAST.CDS.3325, ERR2221275.contigs.RAST.CDS.2342, ERR2221275.contigs.RAST.CDS.3111, ERR2221275.contigs.RAST.CDS.2226, ERR2221275.contigs.RAST.CDS.1719, ERR2221275.contigs.RAST.CDS.2236, ERR2221275.contigs.RAST.CDS.2225, ERR2221275.contigs.RAST.CDS.1648, ERR2221275.contigs.RAST.CDS.406, ERR2221275.contigs.RAST.CDS.463

Subsystem: Exchange/demand reaction